One subsystem of AGORA2 Brachyspira aalborgi PC4580III, a genome-scale metabolic model of Brachyspira aalborgi PC4580III, version 2.01: 11 reactions and 10 genes.

reaction | equation | compartment | EC | gene rule | PMID
NAD Kinase | ATP + NAD+ -> ADP + H+ + NADP+ | cytosol | 2.7.1.23 | Brachyspira_aalborgi_PC4580III__.RAST.CDS.520 | -
NAD kinase (dTTP) | dTTP + NAD+ -> dTDP + H+ + NADP+ | cytosol | 2.7.1.23 | Brachyspira_aalborgi_PC4580III__.RAST.CDS.520 | -
Purine-Nucleoside Phosphorylase | phosphate + N-Ribosylnicotinamide <-> H+ + Nicotinamide + alpha-D-Ribose 1-phosphate | cytosol | 2.4.2.-, 2.4.2.1 | Brachyspira_aalborgi_PC4580III__.RAST.CDS.267 | -
nicotinamidase | H2O + Nicotinamide -> Nicotinate + Ammonium | cytosol | 3.5.1.19 | Brachyspira_aalborgi_PC4580III__.RAST.CDS.1497 or Brachyspira_aalborgi_PC4580III__.RAST.CDS.1269 | -
NAPRTase | H+ + Nicotinate + 5-Phospho-alpha-D-ribose 1-diphosphate -> Nicotinate D-ribonucleotide + Diphosphate | cytosol | 2.4.2.11 | Brachyspira_aalborgi_PC4580III__.RAST.CDS.1640 | -
Nicotinate-Nucleotide Adenylyltransferase | ATP + H+ + Nicotinate D-ribonucleotide -> Deamino-NAD+ + Diphosphate | cytosol | 2.7.7.1, 2.7.7.18 | Brachyspira_aalborgi_PC4580III__.RAST.CDS.1300 | -
NAD synthase (nh3) | ATP + Deamino-NAD+ + Ammonium -> AMP + H+ + NAD+ + Diphosphate | cytosol | 6.3.1.5, 6.3.5.1 | Brachyspira_aalborgi_PC4580III__.RAST.CDS.662 or Brachyspira_aalborgi_PC4580III__.RAST.CDS.1280 | -
NAD Synthase (Glutamine-Hydrolysing) | ATP + Deamino-NAD+ + L-glutamine + H2O -> AMP + L-glutamate + H+ + NAD+ + Diphosphate | cytosol | 6.3.5.1 | Brachyspira_aalborgi_PC4580III__.RAST.CDS.1280 or Brachyspira_aalborgi_PC4580III__.RAST.CDS.662 | -
Nicotinate-nucleotide dimethylbenzimidazole phosphoribosyltransferase | 5,6-Dimethylbenzimidazole + Nicotinate D-ribonucleotide -> N1-(5-Phospho-alpha-D-ribosyl)-5,6-dimethylbenzimidazole + H+ + Nicotinate | cytosol | 2.4.2.21 | - | -
nucleotide phosphatase | H+ + Nicotinate + alpha-D-Ribose 1-phosphate <-> Nicotinate D-ribonucleoside + phosphate | cytosol | 2.4.2.1 | Brachyspira_aalborgi_PC4580III__.RAST.CDS.267 | -
Nicotinate D-Ribonucleotide Phosphohydrolase | H2O + Nicotinate D-ribonucleotide -> Nicotinate D-ribonucleoside + phosphate | cytosol | 3.1.3.-, 3.1.3.5 | Brachyspira_aalborgi_PC4580III__.RAST.CDS.1430 or Brachyspira_aalborgi_PC4580III__.RAST.CDS.1211 | -

Genes: Brachyspira_aalborgi_PC4580III__.RAST.CDS.520, Brachyspira_aalborgi_PC4580III__.RAST.CDS.662, Brachyspira_aalborgi_PC4580III__.RAST.CDS.1280, Brachyspira_aalborgi_PC4580III__.RAST.CDS.1640, Brachyspira_aalborgi_PC4580III__.RAST.CDS.1497, Brachyspira_aalborgi_PC4580III__.RAST.CDS.1269, Brachyspira_aalborgi_PC4580III__.RAST.CDS.1300, Brachyspira_aalborgi_PC4580III__.RAST.CDS.267, Brachyspira_aalborgi_PC4580III__.RAST.CDS.1430, Brachyspira_aalborgi_PC4580III__.RAST.CDS.1211

Subsystem: NAD metabolism